DUMP biosynthesis in Henningerozyma blattae CBS 6284

Class: Pyrimidine metabolism. Proteins placed by automatic annotation (unreviewed entries).

Sub-pathway: dUMP from dCTP (dUTP route)
Step 2 of 2: dUTP diphosphatase (EC 3.6.1.23). Genes: TBLA0J01650 (TBLA_0J01650, I2H9V8)
  dUTP + H2O = dUMP + diphosphate + H(+) [RHEA:10248]
